Organism: Oxalobacter paraformigenes. Proteins placed by automatic annotation (unreviewed entries).

Other members. Genes: lspA (OFAG_02073, C3X6T4)

Pathway: lipoprotein biosynthesis (signal peptide cleavage) (protein modification) in Oxalobacter paraformigenes.
